One subsystem of AGORA2 Paeniclostridium sordellii CBA7122, a genome-scale metabolic model of Paeniclostridium sordellii CBA7122, version 2.01: 29 reactions and 27 genes.
Reactions are grouped by the subsystem they have in other AGORA2 strains.

1. 6-phospho-beta-glucosidase, EC 3.2.1.86
   H2O + Salicin 6-phosphate => 2-(Hydroxymethyl)phenol + D-Glucose 6-phosphate  (cytoplasm)
   Genes: Paeniclostridium_sordellii_CBA7122__.RAST.CDS.452 or Paeniclostridium_sordellii_CBA7122__.RAST.CDS.2342
   MetaNetX MNXR68225

2. alpha-D-Glucose 6-phosphate ketol-isomerase, EC 5.3.1.9
   D-Glucose 6-phosphate <=> beta-D-glucose 6-phosphate  (cytoplasm)
   Genes: Paeniclostridium_sordellii_CBA7122__.RAST.CDS.264
   MetaNetX MNXR69084

3. beta-D-Glucose 6-phosphate ketol-isomerase, EC 5.3.1.9
   beta-D-glucose 6-phosphate <=> D-Fructose 6-phosphate  (cytoplasm)
   Genes: Paeniclostridium_sordellii_CBA7122__.RAST.CDS.264
   MetaNetX MNXR82946

4. Phosphofructokinase, EC 2.7.1.11
   ATP + D-Fructose 6-phosphate => ADP + D-Fructose 1,6-bisphosphate + H+  (cytoplasm)
   Genes: Paeniclostridium_sordellii_CBA7122__.RAST.CDS.237
   MetaNetX MNXR102507

5. Fructose-Bisphosphate Aldolase, EC 4.1.2.13
   D-Fructose 1,6-bisphosphate <=> Dihydroxyacetone phosphate + Glyceraldehyde 3-phosphate  (cytoplasm)
   Genes: Paeniclostridium_sordellii_CBA7122__.RAST.CDS.3107
   Rhea 14732; KEGG R01068; MetaNetX MNXR99459

6. Triose-Phosphate Isomerase, EC 5.3.1.1
   Dihydroxyacetone phosphate <=> Glyceraldehyde 3-phosphate  (cytoplasm)
   Genes: Paeniclostridium_sordellii_CBA7122__.RAST.CDS.317
   KEGG R01015; MetaNetX MNXR104918

7. Glyceraldehyde-3-Phosphate Dehydrogenase, EC 1.2.1.12, 1.2.1.59
   Glyceraldehyde 3-phosphate + NAD+ + phosphate <=> 3-Phospho-D-glyceroyl phosphate + H+ + NADH  (cytoplasm)
   Genes: Paeniclostridium_sordellii_CBA7122__.RAST.CDS.315 or Paeniclostridium_sordellii_CBA7122__.RAST.CDS.1261
   Rhea 10303; KEGG R01061; MetaNetX MNXR100040

8. Phosphoglycerate Kinase, EC 2.7.2.3
   3-Phospho-D-glycerate + ATP <=> 3-Phospho-D-glyceroyl phosphate + ADP  (cytoplasm)
   Genes: Paeniclostridium_sordellii_CBA7122__.RAST.CDS.316
   Rhea 14804; KEGG R01512; MetaNetX MNXR102538

9. Fructose-Bisphosphatase, EC 3.1.3.11
   D-Fructose 1,6-bisphosphate + H2O => D-Fructose 6-phosphate + phosphate  (cytoplasm)
   Genes: Paeniclostridium_sordellii_CBA7122__.RAST.CDS.177 or Paeniclostridium_sordellii_CBA7122__.RAST.CDS.1344
   MetaNetX MNXR99465

10. Glucose-6-Phosphate Isomerase, EC 5.3.1.9
   D-Glucose 6-phosphate <=> D-Fructose 6-phosphate  (cytoplasm)
   Genes: Paeniclostridium_sordellii_CBA7122__.RAST.CDS.264
   MetaNetX MNXR102535

11. Phosphoglucomutase, EC 5.4.2.2, 5.4.2.5, 5.4.2.8
   D-Glucose 1-phosphate <=> D-Glucose 6-phosphate  (cytoplasm)
   KEGG R08639; MetaNetX MNXR102548

12. Salicin 6 phosphate glucohydrolase, EC 3.2.1.86
   H2O + Salicin 6-phosphate => 2-(Hydroxymethyl)phenol + beta-D-glucose 6-phosphate  (cytoplasm)
   Genes: Paeniclostridium_sordellii_CBA7122__.RAST.CDS.452 or Paeniclostridium_sordellii_CBA7122__.RAST.CDS.2342
   MetaNetX MNXR54928

13. Arbutin 6-phosphate glucohydrolase, EC 3.2.1.86
   Arbutin 6-phosphate + H2O => D-Glucose 6-phosphate + Hydroquinone  (cytoplasm)
   Genes: Paeniclostridium_sordellii_CBA7122__.RAST.CDS.452 or Paeniclostridium_sordellii_CBA7122__.RAST.CDS.2342
   MetaNetX MNXR80352

14. Arbutin 6-phosphate glucohydrolase, EC 3.2.1.86
   Arbutin 6-phosphate + H2O => beta-D-glucose 6-phosphate + Hydroquinone  (cytoplasm)
   Genes: Paeniclostridium_sordellii_CBA7122__.RAST.CDS.2342 or Paeniclostridium_sordellii_CBA7122__.RAST.CDS.452
   MetaNetX MNXR79708

15. alcohol dehydrogenase (ethanol), EC 1.1.1.1, 1.1.1.71
   Ethanol + NAD+ <=> Acetaldehyde + H+ + NADH  (cytoplasm)
   Genes: Paeniclostridium_sordellii_CBA7122__.RAST.CDS.3129 or Paeniclostridium_sordellii_CBA7122__.RAST.CDS.2121
   Rhea 25293; KEGG R00754; MetaNetX MNXR95725

16. Aldehyde Dehydrogenase (Acetaldehyde, NAD), EC 1.2.1.3, 1.2.1.5
   Acetaldehyde + H2O + NAD+ => Acetate + 2 H+ + NADH  (cytoplasm)
   Genes: Paeniclostridium_sordellii_CBA7122__.RAST.CDS.796
   Rhea 25297; KEGG R00710; MetaNetX MNXR95749

17. Acetyl Coenzyme A Synthetase, EC 6.2.1.1
   Acetate + ATP + CoA => Acetyl-CoA + AMP + Diphosphate  (cytoplasm)
   Rhea 23179; KEGG R00235; MetaNetX MNXR95413

18. 6-phospho-beta-glucosidase, EC 3.2.1.86
   6-Phospho-beta-D-glucosyl-(1,4)-D-glucose + H2O => D-Glucose 6-phosphate + D-glucose  (cytoplasm)
   Genes: Paeniclostridium_sordellii_CBA7122__.RAST.CDS.452 or Paeniclostridium_sordellii_CBA7122__.RAST.CDS.2342
   MetaNetX MNXR93692

19. aldose 1-epimerase (glucose), reversible, EC 5.1.3.3
   beta D-glucose <=> D-glucose  (cytoplasm)
   Genes: Paeniclostridium_sordellii_CBA7122__.RAST.CDS.1968
   MetaNetX MNXR93728

20. Enolase, EC 4.2.1.11
   D-Glycerate 2-phosphate <=> H2O + Phosphoenolpyruvate  (cytoplasm)
   Genes: Paeniclostridium_sordellii_CBA7122__.RAST.CDS.319
   Rhea 10167; KEGG R00658; MetaNetX MNXR97932

21. Pyruvate Kinase, EC 2.7.1.40
   ADP + H+ + Phosphoenolpyruvate => ATP + Pyruvate  (cytoplasm)
   Genes: Paeniclostridium_sordellii_CBA7122__.RAST.CDS.238
   Rhea 18160; KEGG R00200; MetaNetX MNXR103371

22. L-Lactate Dehydrogenase, EC 1.1.1.27
   L-lactate + NAD+ <=> H+ + NADH + Pyruvate  (cytoplasm)
   Genes: Paeniclostridium_sordellii_CBA7122__.RAST.CDS.1960 or Paeniclostridium_sordellii_CBA7122__.RAST.CDS.390
   Rhea 23447; KEGG R00703; MetaNetX MNXR101040

23. Pyruvate,phosphate dikinase., EC 2.7.9.1
   ATP + phosphate + Pyruvate => AMP + H+ + Phosphoenolpyruvate + Diphosphate  (cytoplasm)
   Genes: Paeniclostridium_sordellii_CBA7122__.RAST.CDS.647
   MetaNetX MNXR4389

24. fructose-1-phosphate kinase, EC 2.7.1.56
   ATP + D-Fructose 1-phosphate => ADP + D-Fructose 1,6-bisphosphate + H+  (cytoplasm)
   Genes: Paeniclostridium_sordellii_CBA7122__.RAST.CDS.1199 and Paeniclostridium_sordellii_CBA7122__.RAST.CDS.1292
   MetaNetX MNXR2301

25. glucose-1-phosphate adenylyltransferase, EC 2.7.7.27
   ATP + D-Glucose 1-phosphate + H+ => ADP alpha-D-glucoside(2-) + Diphosphate  (cytoplasm)
   Genes: Paeniclostridium_sordellii_CBA7122__.RAST.CDS.3250 and Paeniclostridium_sordellii_CBA7122__.RAST.CDS.3251
   MetaNetX MNXR33815

26. pyruvate dehydrogenase (dihydrolipoamide dehydrogenase), EC 1.8.1.4
   dihydrolipoamide + NAD+ => H+ + lipoamide + NADH  (cytoplasm)
   Genes: Paeniclostridium_sordellii_CBA7122__.RAST.CDS.3051
   MetaNetX MNXR55548

27. Phosphofructokinase, EC 2.7.1.11
   ATP + D-Tagatose 6-phosphate => ADP + H+ + D-Tagatose 1,6-biphosphate  (cytoplasm)
   Genes: (Paeniclostridium_sordellii_CBA7122__.RAST.CDS.1292 and Paeniclostridium_sordellii_CBA7122__.RAST.CDS.1199) or Paeniclostridium_sordellii_CBA7122__.RAST.CDS.237
   MetaNetX MNXR4173

28. Phosphoglycerate Mutase, EC 5.4.2.1, 5.4.2.11, 5.4.2.12
   D-Glycerate 2-phosphate <=> 3-Phospho-D-glycerate  (cytoplasm)
   Genes: Paeniclostridium_sordellii_CBA7122__.RAST.CDS.1860 or Paeniclostridium_sordellii_CBA7122__.RAST.CDS.318
   Rhea 15904; KEGG R01518; MetaNetX MNXR102547

29. D-Glyceraldehyde:NAD+ Oxidoreductase Ec:1.2.1.3
   D-Glyceraldehyde + H2O + NAD+ <=> D-glycerate + 2 H+ + NADH  (cytoplasm)
   Genes: Paeniclostridium_sordellii_CBA7122__.RAST.CDS.796
   MetaNetX MNXR2740

Subsystem: Glycolysis/gluconeogenesis